L-homocysteine biosynthesis in Janibacter cremeus

Class: Amino-acid biosynthesis. Proteins placed by automatic annotation (unreviewed entries).

Sub-pathway: L-homocysteine from S-adenosyl-L-homocysteine
Step 1 of 1: adenosylhomocysteinase (EC 3.13.2.1). Genes: ahcY (BJY20_002519, A0A852VQ14)
  S-adenosyl-L-homocysteine + H2O = L-homocysteine + adenosine [RHEA:21708]
